Pectin degradation in Actibacterium lipolyticum

Class: Glycan metabolism. Proteins placed by automatic annotation (unreviewed entries).

Sub-pathway: 2-dehydro-3-deoxy-D-gluconate from pectin
Step 1 of 5: pectinesterase (EC 3.1.1.11). Genes: pemB (COL8621_02949, A0A238KTV5)
  [(1->4)-alpha-D-galacturonosyl methyl ester](n) + n H2O = [(1->4)-alpha-D-galacturonosyl](n) + n methanol + n H(+) [RHEA:22380]
Step 4 of 5: 5-dehydro-4-deoxy-D-glucuronate isomerase (EC 5.3.1.17). Genes: kduI1_1 (COL8621_01993, A0A238KI84), kduI1_2 (COL8621_03640, A0A238L8G3)
  5-dehydro-4-deoxy-D-glucuronate = 3-deoxy-D-glycero-2,5-hexodiulosonate [RHEA:23896]
